L-homocysteine biosynthesis in Yoonia litorea

Class: Amino-acid biosynthesis. Proteins placed by automatic annotation (unreviewed entries).

Sub-pathway: L-homocysteine from S-adenosyl-L-homocysteine
Step 1 of 1: adenosylhomocysteinase (EC 3.13.2.1). Genes: ahcY (SAMN05444714_2260, A0A1I6MV61)
  S-adenosyl-L-homocysteine + H2O = L-homocysteine + adenosine [RHEA:21708]
